A KEGG organism pathway
Organism: Lynx rufus (bobcat) (Eukaryotes > Animals > Mammals > Carnivora)
Projected from a reference pathway through KEGG orthologs, so not all of it need apply to this organism.

Interactions and regulation (reference wiring, genes placed by orthology)
TLR3 activates TICAM1.
TICAM1 activates TRAF3.
TRAF3 activates the complex of TBK1 + IKBKE.
The complex of TBK1 + IKBKE activates IRF7 and IRF3 by phosphorylation.
IRF7 indirectly activates IRF7 and the complex of IRF7 + IRF3.
IRF7 induces expression of 124524295 [IFNA] group (124524295 [IFNA], 124525665 [IFNA], 124525682 [IFNA], 124525697 [IFNA], 124525706 [IFNA], 124525727 [IFNA]).
The complex of IRF7 + IRF3 activates EP300/CREBBP.
EP300/CREBBP induces expression of 124525672 [IFNB].
IRF3 indirectly activates IRF3.
IRF3 activates EP300/CREBBP.
124525672 [IFNB] group (124525672 [IFNB], 124524295 [IFNA], 124525665 [IFNA], 124525682 [IFNA], 124525697 [IFNA], 124525706 [IFNA], 124525727 [IFNA]) activates IFNAR1/IFNAR2.
IFNAR1/IFNAR2 activates JAK1 and TYK2.
JAK1 activates the complex of STAT2 + STAT1.
The complex of STAT2 + STAT1 binds IRF9.
IRF9 induces expression of IRF7 and EIF2AK2.
TYK2 activates the complex of STAT2 + STAT1.
FAS activates FADD.
FADD activates CASP8.
CASP8 activates BID.
BID activates BAX and BAK1.
BAK1 indirectly activates 124501505 [CYC] group (124501505 [CYC], 124502126 [CYC], 124514186 [CYC], 124524650 [CYC], 124526642 [CYC], 124526919 [CYC]).
124501505 [CYC] group indirectly activates BAX.
124501505 [CYC] group activates CASP9.
CASP9 activates CASP3.
MAPK12 group (MAPK12, MAPK11, MAPK14, MAPK13) binds MAP2K6 and MAPKAPK2.
MAPKAPK2 inhibits ZFP36 by phosphorylation.
ZFP36 indirectly activates IL6 and CSF2.
MAP2K6 binds MAPKAPK2.
MAPK12 group activates MAPKAPK2 by phosphorylation.
TNFRSF1A activates TRADD.
TRADD activates TRAF2.
TRAF2 activates CHUK/IKBKB/IKBKG.
CHUK/IKBKB/IKBKG phosphorylates NFKBIA.
NFKB1/RELA dissociates from NFKBIA.
The complex of ATG14 + PIK3C3 activates MAP1LC3A group (MAP1LC3A, MAP1LC3C, MAP1LC3B, 124509809 [MAP1LC], 124517357 [MAP1LC]).
ATG3 activates MAP1LC3A group.
TP53 induces expression of CDKN1A.
CDKN1A inhibits CDK4/CDK6.
CDK4/CDK6 phosphorylates RB1.
RB1 dissociates from E2F1/E2F2/E2F3.
GNB1 group (GNB1, GNB2, GNB3, GNB4, GNB5, GNG2, GNG3, GNG4, GNG5, GNG7, GNG8, GNG10, GNG11, GNG12, GNG14, GNG13, GNGT1, GNGT2, 124504777 [GNG3]) activates PIK3CG and HRAS/KRAS/NRAS.
HRAS/KRAS/NRAS activates RAF1.
RAF1 activates MAP2K1/MAP2K2 by phosphorylation.
MAP2K1/MAP2K2 activates MAPK3/MAPK1 by phosphorylation.
MAPK3/MAPK1 activates HIF1A and FOS/JUN by phosphorylation.
HIF1A induces expression of VEGFA, 124520379 [CXCL1_2_3]/124520698 [CXCL1_2_3]/124520932 [CXCL1_2_3] and FGF2.
FOS/JUN induces expression of PDGFB, VEGFA, ANGPT2, 124520379 [CXCL1_2_3]/124520698 [CXCL1_2_3]/124520932 [CXCL1_2_3] and FGF2.
PIK3CG indirectly activates PREX1.
PREX1 activates RAC1.
RAC1 indirectly activates MAPK8/MAPK9/MAPK10.
MAPK8/MAPK9/MAPK10 activates NFKB1/RELA.
NFKB1/RELA induces expression of IL6, CXCL8, 124520379 [CXCL1_2_3]/124520698 [CXCL1_2_3]/124520932 [CXCL1_2_3] and FGF2.
SYK activates HRAS/KRAS/NRAS, PIK3CD group (PIK3CD, PIK3CB, PIK3CA, PIK3R3, PIK3R1, PIK3R2) and PLCG2.
PIK3CD group activates Phosphatidylinositol-3,4,5-trisphosphate.
Phosphatidylinositol-3,4,5-trisphosphate activates AKT3/AKT2/AKT1.
AKT3/AKT2/AKT1 indirectly activates MTOR.
AKT3/AKT2/AKT1 activates CHUK/IKBKB/IKBKG by phosphorylation.
NFKBIA dissociates from NFKB1/RELA.
PLCG2 activates D-myo-Inositol 1,4,5-trisphosphate and Diacylglycerol.
D-myo-Inositol 1,4,5-trisphosphate activates ITPR1/ITPR2/ITPR3.
ITPR1/ITPR2/ITPR3 activates Calcium cation.
Calcium cation activates CALM2 group (CALM2, CALML4, CALM3, CALM1, CALML6, 124502502 [CALM], 124502628 [CALM]).
CALM2 group binds PPP3CB group (PPP3CB, PPP3CA, PPP3CC, PPP3R2, PPP3R1).
PPP3CB group activates NFATC1 group (NFATC1, NFATC2, NFATC3, NFATC4) by dephosphorylation.
NFATC1 group induces expression of RCAN1, 124520379 [CXCL1_2_3]/124520698 [CXCL1_2_3]/124520932 [CXCL1_2_3] and FGF2.
PLCG1 activates D-myo-Inositol 1,4,5-trisphosphate and Diacylglycerol.
MAP2K4/MAP2K7 activates MAPK8/MAPK9/MAPK10.
MAPK8/MAPK9/MAPK10 activates FOS/JUN by phosphorylation.
IL6ST activates JAK2.
JAK2 activates STAT3.
GSK3B inhibits CTNNB1 by phosphorylation.
CTNNB1 activates TCF7 group (TCF7, TCF7L1, TCF7L2, LEF1).
TCF7 group induces expression of JUN, CREB1, CCND1 and MYC.

Genes
PIK3C3 (124517564): phosphatidylinositol 3-kinase [K00914; EC 2.7.1.137]
PIK3CD (124514827): phosphatidylinositol-4,5-bisphosphate 3-kinase catalytic subunit alpha/beta/delta [K00922; EC 2.7.1.153]
PIK3CB (124525968): phosphatidylinositol-4,5-bisphosphate 3-kinase catalytic subunit alpha/beta/delta [K00922; EC 2.7.1.153]
PIK3CA (124527077): phosphatidylinositol-4,5-bisphosphate 3-kinase catalytic subunit alpha/beta/delta [K00922; EC 2.7.1.153]
PLCG1 (124503060): phosphatidylinositol phospholipase C, gamma-1 [K01116; EC 3.1.4.11]
CDK4 (124501159): cyclin-dependent kinase 4 isoform X1 [K02089; EC 2.7.11.22]
CDK6 (124523204): cyclin-dependent kinase 6 [K02091; EC 2.7.11.22]
CTNNB1 (124526000): catenin beta 1 [K02105]
BAX (124510927): apoptosis regulator BAX [K02159]
124502502: calmodulin-like protein 3 [K02183]
124502628: calmodulin-like [K02183]
CALM2 (124503379): calmodulin-1 [K02183]
CALML4 (124508455): LOW QUALITY PROTEIN: calmodulin-like protein 4 [K02183]
CALM3 (124510996): calmodulin-1 [K02183]
CALM1 (124512578): calmodulin-1 [K02183]
CALML6 (124514424): LOW QUALITY PROTEIN: calmodulin-like protein 6 [K02183]
CASP3 (124520277): caspase 3 [K02187; EC 3.4.22.56]
FADD (124505197): FAS-associated death domain protein [K02373]
NFKB1 (124520800): nuclear factor NF-kappa-B p105 subunit [K02580]
TCF7 (124515627): transcription factor 7 [K02620]
PIK3R3 (124514527): phosphoinositide-3-kinase regulatory subunit alpha/beta/delta [K02649]
PIK3R1 (124517840): phosphoinositide-3-kinase regulatory subunit alpha/beta/delta [K02649]
PIK3R2 (124523730): phosphoinositide-3-kinase regulatory subunit alpha/beta/delta [K02649]
HRAS (124527565): GTPase HRas [K02833]
UBA52 (124524220): ubiquitin-large subunit ribosomal protein L40e [K02927]
124521550: LOW QUALITY PROTEIN: ubiquitin-40S ribosomal protein S27a-like [K02977]
GSK3B (124526728): glycogen synthase kinase-3 beta isoform X1 [K03083; EC 2.7.11.26]
TNFRSF1A (124501088): tumor necrosis factor receptor superfamily member 1A [K03158]
TRADD (124511385): tumor necrosis factor receptor type 1-associated DEATH domain protein [K03171]
TRAF2 (124522349): TNF receptor-associated factor 2 [K03173; EC 2.3.2.27]
TRAF3 (124512500): TNF receptor-associated factor 3 [K03174]
124522820: complement component 3 [K03990]
124522854: complement component 3 [K03990]
124522856: complement component 3 [K03990]
124522857: complement component 3 [K03990]
124522858: complement component 3 [K03990]
124523587: complement component 3 [K03990]
124523589: complement component 3 [K03990]
124523590: complement component 3 [K03990]
124524010: complement component 3 [K03990]
124525001: C-C chemokine receptor type 1-like [K04176]
124523162: C-C chemokine receptor type 3-like isoform X1 [K04178]
CCR4 (124526716): C-C chemokine receptor type 4 [K04179]
124523193: C-C chemokine receptor type 5-like [K04180]
CCR8 (124526738): C-C chemokine receptor type 8-like [K04183]
GNG12 (124516147): guanine nucleotide-binding protein G(I)/G(S)/G(O) subunit gamma-12 [K04347]
GNG14 (124523582): guanine nucleotide-binding protein G(I)/G(S)/G(O) subunit gamma-12 [K04347]
PPP3CB (124506908): serine/threonine-protein phosphatase 2B catalytic subunit [K04348; EC 3.1.3.16]
PPP3CA (124519949): serine/threonine-protein phosphatase 2B catalytic subunit [K04348; EC 3.1.3.16]
PPP3CC (124521006): serine/threonine-protein phosphatase 2B catalytic subunit [K04348; EC 3.1.3.16]
RAF1 (124523760): RAF proto-oncogene serine/threonine-protein kinase isoform X1 [K04366; EC 2.7.11.1]
MAP2K1 (124508471): dual specificity mitogen-activated protein kinase kinase 1 [K04368; EC 2.7.12.2]
MAP2K2 (124524782): dual specificity mitogen-activated protein kinase kinase 2 isoform X1 [K04369; EC 2.7.12.2]
MAPK3 (124517731): mitogen-activated protein kinase 3 isoform X1 [K04371; EC 2.7.11.24]
MAPK1 (124519861): mitogen-activated protein kinase 1 [K04371; EC 2.7.11.24]
MYC (124507805): Myc proto-oncogene protein [K04377]
FOS (124512631): proto-oncogene protein c-fos [K04379]
FAS (124518681): tumor necrosis factor receptor superfamily member 6 [K04390]
RAC1 (124519305): Ras-related C3 botulinum toxin substrate 1 [K04392]
CASP8 (124515468): caspase 8 [K04398; EC 3.4.22.61]
CASP9 (124514692): caspase 9 [K04399; EC 3.4.22.62]
MAP2K4 (124519495): dual specificity mitogen-activated protein kinase kinase 4 [K04430; EC 2.7.12.2]
MAP2K7 (124523965): dual specificity mitogen-activated protein kinase kinase 7 isoform X1 [K04431; EC 2.7.12.2]
MAP2K6 (124513476): dual specificity mitogen-activated protein kinase kinase 6 [K04433; EC 2.7.12.2]
MAPK8 (124506951): mitogen-activated protein kinase 8 isoform X1 [K04440; EC 2.7.11.24]
MAPK9 (124514653): mitogen-activated protein kinase 9 isoform X1 [K04440; EC 2.7.11.24]
MAPK10 (124520648): mitogen-activated protein kinase 10 isoform X1 [K04440; EC 2.7.11.24]
MAPK12 (124501588): mitogen-activated protein kinase 12 [K04441; EC 2.7.11.24]
MAPK11 (124502315): mitogen-activated protein kinase 11 isoform X1 [K04441; EC 2.7.11.24]
MAPK14 (124528014): mitogen-activated protein kinase 14 isoform X1 [K04441; EC 2.7.11.24]
MAPK13 (124528088): mitogen-activated protein kinase 13 isoform X1 [K04441; EC 2.7.11.24]
MAPKAPK2 (124510055): MAP kinase-activated protein kinase 2 isoform X1 [K04443; EC 2.7.11.1]
NFATC1 (124516980): nuclear factor of activated T-cells, cytoplasmic 1 [K04446]
JAK2 (124527989): tyrosine-protein kinase JAK2 isoform X1 [K04447; EC 2.7.10.2]
JUN (124516273): transcription factor AP-1 [K04448]
TP53 (124519563): cellular tumor antigen p53 isoform X1 [K04451]
AKT3 (124510270): RAC-gamma serine/threonine-protein kinase isoform X1 [K04456; EC 2.7.11.1]
AKT2 (124511119): RAC-beta serine/threonine-protein kinase [K04456; EC 2.7.11.1]
AKT1 (124512474): RAC-alpha serine/threonine-protein kinase [K04456; EC 2.7.11.1]
CHUK (124507057): inhibitor of nuclear factor kappa-B kinase subunit alpha isoform X1 [K04467; EC 2.7.11.10]
TCF7L1 (124503502): transcription factor 7-like 1 [K04490]
TCF7L2 (124507146): transcription factor 7-like 2 [K04491]
LEF1 (124520997): lymphoid enhancer-binding factor 1 [K04492]
EP300 (124501617): histone acetyltransferase p300 [K04498; EC 2.3.1.48]
CREBBP (124517735): CREB-binding protein isoform X1 [K04498; EC 2.3.1.48]
CCND1 (124506147): G1/S-specific cyclin-D1 [K04503]
GNB1 (124514958): guanine nucleotide-binding protein G(I)/G(S)/G(T) subunit beta-1 [K04536]
GNB2 (124519383): guanine nucleotide-binding protein G(I)/G(S)/G(T) subunit beta-2 [K04537]
GNB4 (124527017): guanine nucleotide-binding protein subunit beta-4 isoform X1 [K04538]
GNB5 (124508581): guanine nucleotide-binding protein subunit beta-5 [K04539]
124504777: guanine nucleotide-binding protein G(I)/G(S)/G(O) subunit gamma-3-like [K04540]
GNG3 (124504946): guanine nucleotide-binding protein G(I)/G(S)/G(O) subunit gamma-3 [K04540]
GNG4 (124518716): guanine nucleotide-binding protein G(I)/G(S)/G(O) subunit gamma-4 [K04541]
GNG5 (124514905): guanine nucleotide-binding protein G(I)/G(S)/G(O) subunit gamma-5 [K04542]
GNG7 (124524944): guanine nucleotide-binding protein G(I)/G(S)/G(O) subunit gamma-7 [K04543]
GNG8 (124510994): guanine nucleotide-binding protein G(I)/G(S)/G(O) subunit gamma-8 [K04544]
GNG10 (124503016): guanine nucleotide-binding protein G(I)/G(S)/G(O) subunit gamma-10 [K04545]
GNG11 (124523593): guanine nucleotide-binding protein G(I)/G(S)/G(O) subunit gamma-11 [K04546]
GNG13 (124525585): guanine nucleotide-binding protein G(I)/G(S)/G(O) subunit gamma-13 [K04547]
GNGT1 (124522836): guanine nucleotide-binding protein G(T) subunit gamma-T1 [K04548]
GNGT2 (124513259): uncharacterized protein LOC124513259 isoform X1 [K04549]
STAT3 (124522098): signal transducer and activator of transcription 3 [K04692]
IRF9 (124508844): interferon regulatory factor 9 [K04693]
BID (124501306): BH3 interacting domain death agonist [K04726]
NFKBIA (124508912): NF-kappa-B inhibitor alpha [K04734]
RELA (124504954): transcription factor p65 [K04735]
ITPR1 (124522957): inositol 1,4,5-triphosphate receptor type 1 [K04958]
ITPR2 (124501326): inositol 1,4,5-triphosphate receptor type 2 [K04959]
ITPR3 (124528059): inositol 1,4,5-triphosphate receptor type 3 [K04960]
IL6ST (124517290): interleukin 6 signal transducer [K05060]
IFNAR1 (124527044): interferon receptor 1 [K05130]
IFNAR2 (124525951): interferon receptor 2 [K05131]
IFNGR1 (124527922): interferon gamma receptor 1 [K05132]
TLR3 (124520581): toll-like receptor 3 [K05401]
IL6 (124524718): interleukin 6 [K05405]
TBK1 (124501448): serine/threonine-protein kinase TBK1 isoform X1 [K05410; EC 2.7.11.10]
IRF3 (124510901): interferon regulatory factor 3 [K05411]
CD86 (124526400): CD86 antigen [K05413]
124524295: interferon alpha [K05414]
124525665: interferon alpha [K05414]
124525682: interferon alpha [K05414]
124525697: interferon alpha [K05414]
124525706: interferon alpha [K05414]
124525727: interferon alpha [K05414]
124525672: interferon beta [K05415]
CSF2 (124523436): granulocyte-macrophage colony-stimulating factor [K05427]
VEGFA (124529172): vascular endothelial growth factor A [K05448]
ANGPT2 (124519967): angiopoietin 2 [K05466]
124520379: C-X-C motif chemokine 1/2/3 [K05505]
124520698: C-X-C motif chemokine 1/2/3 [K05505]
124520932: C-X-C motif chemokine 1/2/3 [K05505]
SRC (124504000): proto-oncogene tyrosine-protein kinase Src [K05704; EC 2.7.10.2]
TICAM1 (124524270): toll-like receptor adapter molecule 1 [K05842]
LYN (124507653): tyrosine-protein kinase Lyn isoform X1 [K05854; EC 2.7.10.2]
SYK (124527767): tyrosine-protein kinase SYK isoform X1 [K05855; EC 2.7.10.2]
PLCG2 (124511524): phosphatidylinositol phospholipase C, gamma-2 [K05859; EC 3.1.4.11]
CREB1 (124516566): cyclic AMP-responsive element-binding protein 1 [K05870]
PPP3R2 (124502506): serine/threonine-protein phosphatase 2B regulatory subunit [K06268]
PPP3R1 (124504103): serine/threonine-protein phosphatase 2B regulatory subunit [K06268]
ICAM1 (124524796): intercellular adhesion molecule 1-like [K06490]
RB1 (124512196): retinoblastoma-associated protein [K06618]
E2F3 (124528848): transcription factor E2F3 [K06620]
CDKN1A (124528296): cyclin-dependent kinase inhibitor 1A [K06625]
124514607: MHC class I antigen [K06751]
124528147: MHC class I antigen [K06751]
124528156: MHC class I antigen [K06751]
124528157: MHC class I antigen [K06751]
124528159: MHC class I antigen [K06751]
124528160: MHC class I antigen [K06751]
124528392: MHC class I antigen [K06751]
MTOR (124514798): serine/threonine-protein kinase mTOR [K07203; EC 2.7.11.1]
IKBKB (124521298): inhibitor of nuclear factor kappa-B kinase subunit beta isoform X1 [K07209; EC 2.7.11.10]
IKBKG (124525847): NF-kappa-B essential modulator isoform X1 [K07210]
IKBKE (124509964): inhibitor of nuclear factor kappa-B kinase subunit epsilon isoform X1 [K07211; EC 2.7.11.10]
GNB3 (124502071): guanine nucleotide-binding protein G(I)/G(S)/G(T) subunit beta-3 [K07825]
GNG2 (124512197): guanine nucleotide-binding protein G(I)/G(S)/G(O) subunit gamma-2 [K07826]
KRAS (124502703): GTPase KRas [K07827]
NRAS (124516245): GTPase NRas [K07828]
HIF1A (124512137): hypoxia-inducible factor 1-alpha [K08268]
ATG3 (124527092): ubiquitin-like-conjugating enzyme ATG3 [K08343]
124501505: cytochrome c [K08738]
124502126: cytochrome c [K08738]
124514186: cytochrome c [K08738]
124524650: cytochrome c [K08738]
124526642: cytochrome c [K08738]
124526919: cytochrome c [K08738]
HCK (124503311): tyrosine-protein kinase HCK [K08893; EC 2.7.10.2]
E2F2 (124515072): transcription factor E2F2 [K09389]
IRF7 (124527563): interferon regulatory factor 7-like isoform X1 [K09447]
CXCL8 (124520198): interleukin 8 [K10030]
CLEC2B (124501606): C-type lectin domain family 2 member B-like isoform X1 [K10071]
MAP1LC3A (124503829): microtubule-associated proteins 1A/1B light chain 3A [K10435]
MAP1LC3C (124509804): microtubule-associated proteins 1A/1B light chain 3C-like [K10435]
124509809: microtubule-associated proteins 1A/1B light chain 3C-like [K10435]
MAP1LC3B (124511562): microtubule-associated proteins 1A/1B light chain 3B [K10435]
124517357: microtubule-associated proteins 1A/1B light chain 3B-like [K10435]
JAK1 (124515396): tyrosine-protein kinase JAK1 [K11217; EC 2.7.10.2]
TYK2 (124524613): non-receptor tyrosine-protein kinase TYK2-like [K11219; EC 2.7.10.2]
STAT1 (124515343): signal transducer and activator of transcription 1 [K11220]
STAT2 (124501367): signal transducer and activator of transcription 2 [K11221]
PTGS2 (124510169): prostaglandin-endoperoxide synthase 2 [K11987; EC 1.14.99.1]
PREX1 (124504095): phosphatidylinositol-3,4,5-trisphosphate-dependent Rac exchanger 1 protein [K12365]
BAK1 (124528274): Bcl-2 homologous antagonist/killer [K14021]
ZFP36 (124511134): tristetraprolin [K15308]
EIF2AK2 (124503410): interferon-induced, double-stranded RNA-activated protein kinase-like [K16195; EC 2.7.11.1]
NFATC2 (124502945): nuclear factor of activated T-cells, cytoplasmic 2 [K17332]
NFATC3 (124511421): nuclear factor of activated T-cells, cytoplasmic 3 [K17333]
NFATC4 (124508199): nuclear factor of activated T-cells, cytoplasmic 4 [K17334]
PDGFB (124502365): platelet-derived growth factor subunit B [K17386]
E2F1 (124503500): transcription factor E2F1 [K17454]
ATG14 (124512167): beclin 1-associated autophagy-related key regulator [K17889]
RCAN1 (124526605): calcipressin-1 [K17901]
FGF2 (124521134): fibroblast growth factor 2 [K18497]
PIK3CG (124524498): phosphatidylinositol-4,5-bisphosphate 3-kinase catalytic subunit gamma [K21289; EC 2.7.1.153]

This pathway is Kaposi sarcoma-associated herpesvirus infection - Lynx rufus (bobcat).
KEGG pathway lruf05167
Class: Human Diseases > Infectious disease: viral

Kaposi sarcoma-associated herpesvirus (KSHV), also known as human herpesvirus 8 (HHV-8), is the most recently identified human tumor virus, and is associated with the pathogenesis of Kaposi's sarcoma (KS), primary effusion lymphoma (PEL), and Multicentric Castleman's disease (MCD). Like all other herpesviruses, KSHV displays two modes of life cycle, latency and lytic replication, which are characterized by the patterns of viral gene expression. Genes expressed in latency (LANA, v-cyclin, v-FLIP, Kaposins A, B and C and viral miRNAs) are mainly thought to facilitate the establishment of life long latency in its host and survival against the host innate, and adaptive immune surveillance mechanisms. Among the viral proteins shown to be expressed during lytic replication are potent signaling molecules such as vGPCR, vIL6, vIRFs, vCCLs, K1 and K15, which have been implicated experimentally in the angiogenic and inflammatory phenotype observed in KS lesions. Several of these latent viral and lytic proteins are known to transform host cells, linking KSHV with the development of severe human malignancies.
